Organism: Paradesulfovibrio bizertensis SY-1, genome GCF_021391355.1 (Thermodesulfobacteriota); 12 of 12 orthologous groups of one pathway present.

- ModA, ABC-type molybdate transport system, periplasmic component (COG0725): LWC08_RS01205 (WP_233814024.1, 241 aa), LWC08_RS01220 (WP_233814028.1, 244 aa), LWC08_RS07085 (WP_078685814.1, 317 aa)
- ModB, ABC-type molybdate transport system, permease component (COG4149): LWC08_RS01200 (WP_078683998.1, 224 aa), LWC08_RS01215 (WP_078684001.1, 219 aa)
- ModC, ABC-type molybdate transport system, ATPase component (COG4148): LWC08_RS01210 (WP_233814026.1, 240 aa)
- MoaA, GTP 3',8-cyclase MoaA (COG2896; EC 4.1.99.22): LWC08_RS07105 (WP_233815229.1, 331 aa)
  GTP + AH2 + S-adenosyl-L-methionine = (8S)-3',8-cyclo-7,8-dihydroguanosine 5'-triphosphate + 5'-deoxyadenosine + L-methionine + A + H(+)
- MoaC, Molybdenum cofactor biosynthesis enzyme MoaC (COG0315; EC 4.6.1.17): LWC08_RS05820 (WP_078685053.1, 160 aa)
  (8S)-3',8-cyclo-7,8-dihydroguanosine 5'-triphosphate = cyclic pyranopterin phosphate + diphosphate
- MoaE, Molybdopterin synthase catalytic subunit MoaE (COG0314; EC 2.8.1.12): LWC08_RS00335 (WP_078683811.1, 121 aa)
  2 [molybdopterin-synthase sulfur-carrier protein]-C-terminal-Gly-aminoethanethioate + cyclic pyranopterin phosphate + H2O = molybdopterin + 2 [molybdopterin-synthase sulfur-carrier protein]-C-terminal Gly-Gly + 2 H(+)
- MoaD, Molybdopterin synthase sulfur carrier subunit MoaD (COG1977; EC 2.8.1.12): LWC08_RS12450 (WP_233813411.1, 75 aa)
  2 [molybdopterin-synthase sulfur-carrier protein]-C-terminal-Gly-aminoethanethioate + cyclic pyranopterin phosphate + H2O = molybdopterin + 2 [molybdopterin-synthase sulfur-carrier protein]-C-terminal Gly-Gly + 2 H(+)
- MobA, Molybdopterin-guanine dinucleotide biosynthesis protein A (COG0746; EC 2.7.7.77): LWC08_RS07100 (WP_078685730.1, 207 aa)
  Mo-molybdopterin + GTP + H(+) = Mo-molybdopterin guanine dinucleotide + diphosphate
- MobB, Molybdopterin-guanine dinucleotide biosynthesis adapter protein (COG1763): LWC08_RS07070 (WP_078685735.1, 234 aa)
- ThiF, Molybdopterin biosynthesis adenylyltransferase (COG0476; EC 2.7.7.80): LWC08_RS12445 (WP_233813409.1, 282 aa), LWC08_RS13525 (WP_233813544.1, 205 aa)
  [molybdopterin-synthase sulfur-carrier protein]-C-terminal Gly-Gly + ATP + H(+) = [molybdopterin-synthase sulfur-carrier protein]-C-terminal Gly-Gly-AMP + diphosphate
- MoeA, Molybdopterin Mo-transferase (COG0303; EC 2.10.1.1): LWC08_RS01190 (WP_078683997.1, 339 aa), LWC08_RS08260 (WP_233812672.1, 552 aa), LWC08_RS12455 (WP_233813413.1, 648 aa), LWC08_RS12460 (WP_233813415.1, 414 aa)
  adenylyl-molybdopterin + molybdate = Mo-molybdopterin + AMP + H(+)
- MoaB, Molybdopterin adenylyltransferase MoaB/MogA (COG0521; EC 2.7.7.75): LWC08_RS10555 (WP_078685589.1, 265 aa)
  molybdopterin + ATP + H(+) = adenylyl-molybdopterin + diphosphate

Pathway or system: Molybdopterin biosynthesis.
